(S)-3-hydroxy-3-methylglutaryl-CoA degradation in Onychostoma macrolepis

Class: Metabolic intermediate metabolism. Proteins placed by automatic annotation (unreviewed entries).

Sub-pathway: acetoacetate from (S)-3-hydroxy-3-methylglutaryl-CoA
Step 1 of 1: hydroxymethylglutaryl-CoA lyase (EC 4.1.3.4). Genes: G5714_017019 (A0A7J6C4L4), G5714_013090 (A0A7J6CDP8)
  (3S)-3-hydroxy-3-methylglutaryl-CoA = acetoacetate + acetyl-CoA [RHEA:24404]
